Organism: Panicum hallii
Source: MapMan bin assignment (PLAZA 5.0)

Component (3):
Pahal.1G086400, Pahal.4G100100, Pahal.6G147600

Key scaffold component (2):
Pahal.3G150100, Pahal.5G444600

Associated component SAP18 (1):
Pahal.1G017200

Associated component SAP30 (2):
Pahal.7G109500 Pahal.9G304900

Associated component HDC1/Rxt3 (1):
Pahal.4G295800

MapMan bin: Chromatin organisation > post-translational histone modification > histone deacetylation > HD1 histone deacetylase family > class-I histone deacetylase activities > SNL-HDA19 histone deacetylase complex
Identifier: 12.3.2.1.1.2
Parent bin: Chromatin organisation > post-translational histone modification > histone deacetylation > HD1 histone deacetylase family > class-I histone deacetylase activities
Child terms with annotated genes: Chromatin organisation > post-translational histone modification > histone deacetylation > HD1 histone deacetylase family > class-I histone deacetylase activities > SNL-HDA19 histone deacetylase complex > deacetylase component HDA19 (3); Chromatin organisation > post-translational histone modification > histone deacetylation > HD1 histone deacetylase family > class-I histone deacetylase activities > SNL-HDA19 histone deacetylase complex > key scaffold component SNL (2); Chromatin organisation > post-translational histone modification > histone deacetylation > HD1 histone deacetylase family > class-I histone deacetylase activities > SNL-HDA19 histone deacetylase complex > associated component SAP18 (1); Chromatin organisation > post-translational histone modification > histone deacetylation > HD1 histone deacetylase family > class-I histone deacetylase activities > SNL-HDA19 histone deacetylase complex > associated component SAP30 (2); Chromatin organisation > post-translational histone modification > histone deacetylation > HD1 histone deacetylase family > class-I histone deacetylase activities > SNL-HDA19 histone deacetylase complex > associated component HDC1/Rxt3 (1)
